EMBL GEMs Mucilaginibacter lappiensis ATCC BAA 1855: Purine and Pyrimidine Biosynthesis
Organism: Mucilaginibacter lappiensis ATCC BAA 1855
21 reactions and 22 genes.
The model file names no subsystems; reactions are grouped by the subsystem or pathway that their identifiers have in BiGG, VMH, KEGG or MetaCyc, so a group may be only a fragment of its pathway.

1. Adenylosuccinate synthase, EC 6.3.4.4
   L-Aspartate + GTP + IMP → N6-(1,2-Dicarboxyethyl)-AMP + GDP + 2 H+ + Phosphate  (cytosol)
   Genes: WP_076374170.1

2. Adenylsuccinate lyase, EC 4.3.2.2
   N6-(1,2-Dicarboxyethyl)-AMP ⇌ AMP + Fumarate  (cytosol)
   Genes: WP_076370201.1

3. Adenylosuccinate lyase, EC 4.3.2.2
   (S)-2-[5-Amino-1-(5-phospho-D-ribosyl)imidazole-4-carboxamido]succinate ⇌ 5-Amino-1-(5-Phospho-D-ribosyl)imidazole-4-carboxamide + Fumarate  (cytosol)
   Genes: WP_076370201.1

4. Phosphoribosylaminoimidazolecarboxamide formyltransferase, EC 2.1.2.3
   10-Formyltetrahydrofolate + 5-Amino-1-(5-Phospho-D-ribosyl)imidazole-4-carboxamide ⇌ 5-Formamido-1-(5-phospho-D-ribosyl)imidazole-4-carboxamide + 5,6,7,8-Tetrahydrofolate  (cytosol)
   Genes: WP_076378061.1

5. IMP cyclohydrolase, EC 3.5.4.10
   H2O + IMP ⇌ 5-Formamido-1-(5-phospho-D-ribosyl)imidazole-4-carboxamide  (cytosol)
   Genes: WP_076378061.1

6. Phosphoribosylglycinamide formyltransferase, EC 2.1.2.2
   10-Formyltetrahydrofolate + N1-(5-Phospho-D-ribosyl)glycinamide ⇌ N2-Formyl-N1-(5-phospho-D-ribosyl)glycinamide + H+ + 5,6,7,8-Tetrahydrofolate  (cytosol)
   Genes: WP_076376122.1

7. Phosphoribosylformylglycinamidine synthase, EC 6.3.5.3
   ATP + N2-Formyl-N1-(5-phospho-D-ribosyl)glycinamide + L-Glutamine + H2O → ADP + 2-(Formamido)-N1-(5-phospho-D-ribosyl)acetamidine + L-Glutamate + H+ + Phosphate  (cytosol)
   Genes: WP_076372740.1 or WP_076375641.1

8. Phosphoribosylaminoimidazole synthase, EC 6.3.3.1
   ATP + 2-(Formamido)-N1-(5-phospho-D-ribosyl)acetamidine → ADP + 5-amino-1-(5-phospho-D-ribosyl)imidazole + 2 H+ + Phosphate  (cytosol)
   Genes: WP_076377805.1

9. Aspartate carbamoyltransferase, EC 2.1.3.2
   L-Aspartate + Carbamoyl phosphate → N-Carbamoyl-L-aspartate + H+ + Phosphate  (cytosol)
   Genes: WP_076374071.1

10. Dihydroorotase, EC 3.5.2.3
   (S)-Dihydroorotate + H2O ⇌ N-Carbamoyl-L-aspartate + H+  (cytosol)
   Genes: WP_076370517.1 or WP_076372162.1 or WP_076377454.1 or WP_084192313.1

11. CTP synthase (glutamine), EC 6.3.4.2
   ATP + L-Glutamine + H2O + UTP → ADP + CTP + L-Glutamate + 2 H+ + Phosphate  (cytosol)
   Genes: WP_076379138.1

12. Dihydoorotic acid dehydrogenase (quinone8)
   (S)-Dihydroorotate + Ubiquinone-8 → Orotate + Ubiquinol-8  (cytosol)
   Genes: WP_076377201.1

13. Orotate phosphoribosyltransferase, EC 2.4.2.10
   Orotidine 5'-phosphate + Diphosphate ⇌ Orotate + 5-Phospho-alpha-D-ribose 1-diphosphate  (cytosol)
   Genes: WP_076378217.1

14. Glutamine phosphoribosyldiphosphate amidotransferase, EC 2.4.2.14
   L-Glutamine + H2O + 5-Phospho-alpha-D-ribose 1-diphosphate → L-Glutamate + Diphosphate + 5-Phospho-beta-D-ribosylamine  (cytosol)
   Genes: WP_076374186.1

15. Phosphoribosylglycinamide synthase, EC 6.3.4.13
   ATP + Glycine + 5-Phospho-beta-D-ribosylamine ⇌ ADP + N1-(5-Phospho-D-ribosyl)glycinamide + H+ + Phosphate  (cytosol)
   Genes: WP_076375476.1

16. Dihydroorotic acid (menaquinone-8)
   (S)-Dihydroorotate + Menaquinone 8 → Menaquinol 8 + Orotate  (cytosol)
   Genes: WP_076377201.1

17. Dihydoorotic acid dehydrogenase  irreversible, EC 1.3.99.11
   (S)-Dihydroorotate + O2 → Hydrogen peroxide + Orotate  (cytosol)
   Genes: WP_076377201.1

18. IMP dehydrogenase, EC 1.1.1.205
   H2O + IMP + NAD+ → H+ + NADH + Xanthosine 5'-phosphate  (cytosol)
   Genes: WP_076370545.1 or WP_084192078.1

19. GMP synthase, EC 6.3.5.2
   ATP + L-Glutamine + H2O + Xanthosine 5'-phosphate → AMP + L-Glutamate + GMP + 2 H+ + Diphosphate  (cytosol)
   Genes: WP_076377865.1

20. Orotidine-5'-phosphate decarboxylase, EC 4.1.1.23
   H+ + Orotidine 5'-phosphate → CO2 + UMP  (cytosol)
   Genes: WP_084192259.1

21. Phosphoribosylaminoimidazolesuccinocarboxamide synthase, EC 6.3.2.6
   5-amino-1-(5-phospho-D-ribosyl)imidazole-4-carboxylate + L-Aspartate + ATP → (S)-2-[5-Amino-1-(5-phospho-D-ribosyl)imidazole-4-carboxamido]succinate + ADP + H+ + Phosphate  (cytosol)
   Genes: WP_076378830.1

Genes: WP_076370201.1, WP_076374170.1, WP_076378061.1, WP_076374071.1, WP_076379138.1, WP_076377201.1, WP_076370517.1, WP_076372162.1, WP_076377454.1, WP_084192313.1, WP_076376122.1, WP_076374186.1, WP_076377865.1, WP_076370545.1, WP_084192078.1, WP_084192259.1, WP_076378217.1, WP_076375476.1, WP_076377805.1, WP_076378830.1, WP_076372740.1, WP_076375641.1